Reactions with no subsystem in unclassified Clostridiales 4 (metagenomic species pangenome msp_0807) (part 2 of 2)
Subsystem of Gut microbiome atlas model msp_0807, a genome-scale metabolic model of unclassified Clostridiales 4 (metagenomic species pangenome msp_0807). It holds 400 reactions.

204. N-Acetylmuramoyl-Ala amidohydrolase, EC 3.5.1.28
   H2O + N-Acetylmuramoyl-Ala <=> L-Alanine + N-Acetyl-D-muramoate  (cytosol)

205. N-Acetylmuramoyl-Ala amidohydrolase, EC 3.5.1.28
   H2O + N-Acetylmuramoyl-Ala <=> L-Alanine + N-Acetylmuramate  (cytosol)

206. Trihexosylceramide N-acetylhexosaminohydrolase, EC 3.2.1.52
   H2O + Globoside => N-Acetyl-D-chondrosamine + Trihexosylceramide  (cytosol)

207. (S)-4-Amino-5-oxopentanoate:NADP+ 5-oxidoreductase, EC 1.2.1.41
   NADP + Phosphate + L-Glutamate1-semialdehyde <=> NADPH + L-Glutamyl 1-phosphate  (cytosol)

208. Glycoprotein-N-acetyl-D-glucosaminyl-phospho-D-mannose, EC 3.1.4.45
   H2O + Glycoprotein N-acetyl-D-glucosaminyl-phospho-D-mannose => N-Acetyl-D-glucosamine + Glycoprotein phospho-D-mannose  (cytosol)

209. Glycodeoxycholate amidohydrolase, EC 3.5.1.24
   H2O + Glycodeoxycholate <=> Glycine + Deoxycholate  (cytosol)

210. glycine-cleavage complex (lipoamide), mitochondrial, EC 1.4.4.2
   Glycine + H+ + Lipoamide <=> CO2 + S-aminomethyldihydrolipoamide  (cytosol)

211. Taurodeoxycholate amidohydrolase, EC 3.5.1.24
   H2O + Taurodeoxycholate <=> Taurine + Deoxycholate  (cytosol)

212. 1-(1-Alkenyl)-sn-glycero-3-phosphocholine acylhydrolase, EC 3.1.1.5
   H2O + 1-Alkenylglycerophosphocholine => H+ + Glycerophosphocholine + Alkenate  (cytosol)

213. ATP:L-methione S-adenosyltransferase, EC 2.5.1.6
   H2O + ATP + Selenomethionine <=> Phosphate + PPi + Se-Adenosylselenomethionine  (cytosol)

214. rxn03282, EC 1.1.1.1
   NAD + 5beta-Cholestane-3alpha,7alpha,26-triol <=> NADH + H+ + 3alpha,7alpha-Dihydroxy-5beta-cholestan-26-al  (cytosol)

215. Se-Adenosylselenohomocysteine hydrolase, EC 3.3.1.1
   H2O + Se-Adenosylselenohomocysteine <=> Adenosine + Selenohomocysteine  (cytosol)

216. Bilirubin beta-diglucuronide glucuronosohydrolase, EC 3.2.1.31
   2 H2O + 4 H+ + Bilirubin-bisglucuronoside => 2 Glucuronate + D-Urobilinogen  (cytosol)

217. Bilirubin beta-diglucuronide glucuronosohydrolase, EC 1.-.-.-, 3.2.1.31
   2 H2O + 6 H+ + Bilirubin-bisglucuronoside + Donor <=> 2 Glucuronate + D-Urobilinogen + Oxidized donor  (cytosol)

218. Undecaprenyl-diphospho-N-acetylmuramoyl-(N-acetylglucosamine)-, EC 6.3.1.2
   ATP + NH3 + Undecaprenyl-diphospho-N-acetylmuramoyl--N-acetylglucosamine-L-ala-D-glu-meso-2-6-diaminopimeloyl-D-ala-D-ala => ADP + Phosphate + H+ + Undecaprenyl-diphospho-N-acetylmuramoyl-(N-acetylglucosamine)-L-alanyl-D-glutaminyl-meso-2,6-diaminopimeloyl-D-alanyl-D-alanine  (cytosol)

219. Gal-beta1->3GalNAc-beta1->4Gal-beta1->4Glc-beta1->1'Cer, EC 3.2.1.23
   H2O + GA1 => Galactose + GA2  (cytosol)

220. beta-D-Galactosyl-1,4-beta-D-glucosylceramide, EC 3.2.1.52
   H2O + GA2 => N-Acetyl-D-chondrosamine + LacCer  (cytosol)

221. Acylneuraminyl hydrolase, EC 3.2.1.18
   H2O + GQ1 => Neu5Ac + GT1b  (cytosol)

222. rxn03467, EC 3.2.1.18
   H2O + GT1b => Neu5Ac + GD1b  (cytosol)

223. rxn03548, EC 1.1.1.1
   trans-3-Chloro-2-propene-1-ol => 2 H+ + 3-Chloroallyl aldehyde  (cytosol)

224. rxn03549, EC 1.1.1.1
   cis-3-Chloro-2-propene-1-ol => 2 H+ + 3-Chloroallyl aldehyde  (cytosol)

225. trans-hexaprenyltranstransferase, EC 2.5.1.30
   Isopentenyldiphosphate + all-trans-Hexaprenyl diphosphate => PPi + all-trans-Heptaprenyl diphosphate  (cytosol)

226. rxn12008, EC 2.5.1.-
   Isopentenyldiphosphate + all-trans-Heptaprenyl diphosphate => PPi + Farnesylfarnesylgeraniol  (cytosol)

227. (E)-octaprenyl-diphosphate:isopentenyl-diphosphate, EC 2.5.1.11
   Isopentenyldiphosphate + Farnesylfarnesylgeraniol => PPi + Solanesyl diphosphate  (cytosol)

228. (E)-nonaprenyl-diphosphate:isopentenyl-diphosphatenonaprenyltranstransferase, EC 2.5.1.-
   Isopentenyldiphosphate + Solanesyl diphosphate => PPi + all trans Decaprenyl diphosphate  (cytosol)

229. di-trans,poly-cis-decaprenyl-diphosphate:isopentenyl-diphosphate, EC 2.5.1.31
   Isopentenyldiphosphate + all trans Decaprenyl diphosphate => PPi + Bactoprenyl diphosphate  (cytosol)

230. murein polymerizing transglycosylase 2 (three linked units)
   Undecaprenyl-diphospho-N-acetylmuramoyl--N-acetylglucosamine-L-ala-D-glu-meso-2-6-diaminopimeloyl-D-ala-D-ala + two linked disacharide pentapeptide murein units (uncrosslinked, middle of chain) <=> Bactoprenyl diphosphate + three linked disacharide pentapeptide murein units (uncrosslinked, middle of chain)  (cytosol)

231. murein crosslinking transpeptidase 1A:(A2pm->D-ala) (periplasm)
   three linked disacharide pentapeptide murein units (uncrosslinked, middle of chain) <=> 2 D-Alanine + three disacharide linked murein units (pentapeptide crosslinked tetrapeptide (A2pm->D-ala) tetrapeptide corsslinked tetrapeptide (A2pm->D-ala)) (middle of chain)  (cytosol)

232. murein D,D-carboxypeptidase (murein5px4p) (periplasm), EC 3.4.16.4
   H2O + two disacharide linked murein units, pentapeptide crosslinked tetrapeptide (A2pm->D-ala) (middle of chain) <=> D-Alanine + two disacharide linked murein units, tetrapeptide corsslinked tetrapeptide (A2pm->D-ala) (middle of chain)  (cytosol)

233. murein D,D-carboxypeptidase (murein5px4px4p) (periplasm), EC 3.4.16.4
   H2O + three disacharide linked murein units (pentapeptide crosslinked tetrapeptide (A2pm->D-ala) tetrapeptide corsslinked tetrapeptide (A2pm->D-ala)) (middle of chain) <=> D-Alanine + three disacharide linked murein units (tetrapeptide crosslinked tetrapeptide (A2pm->D-ala) & tetrapeptide corsslinked tetrapeptide (A2pm->D-ala)) (middle of chain)  (cytosol)

234. murein D,D-carboxypeptidase (murein5p5p) (periplasm), EC 3.4.16.4
   H2O + two linked disacharide pentapeptide murein units (uncrosslinked, middle of chain) <=> D-Alanine + two linked disacharide pentapeptide and tetrapeptide murein units (uncrosslinked, middle of chain)  (cytosol)

235. murein D,D-carboxypeptidase (murein5p4p) (periplasm), EC 3.4.16.4
   H2O + two linked disacharide pentapeptide and tetrapeptide murein units (uncrosslinked, middle of chain) <=> D-Alanine + two linked disacharide tetrapeptide murein units (uncrosslinked, middle of chain)  (cytosol)

236. murein D,D-carboxypeptidase (murein5p3p) (periplasm), EC 3.4.16.4
   H2O + two linked disacharide pentapeptide and tripeptide murein units (uncrosslinked, middle of chain) <=> D-Alanine + two linked disacharide tetrapeptide and tripeptide murein units (uncrosslinked, middle of chain)  (cytosol)

237. murein L,D-carboxypeptidase (murein4p4p) (periplasm), EC 3.4.17.13
   H2O + two linked disacharide tetrapeptide murein units (uncrosslinked, middle of chain) <=> D-Alanine + two linked disacharide tetrapeptide and tripeptide murein units (uncrosslinked, middle of chain)  (cytosol)

238. murein L,D-carboxypeptidase (murein4p3p) (periplasm), EC 3.4.17.13
   H2O + two linked disacharide tetrapeptide and tripeptide murein units (uncrosslinked, middle of chain) <=> D-Alanine + two linked disacharide tripeptide murein units (uncrosslinked, middle of chain)  (cytosol)

239. D-alanine-poly(phosphoribitol) ligase, EC 6.1.1.13
   45 ATP + 45 D-Alanine + Prenol-45n teichoic acid => 45 PPi + 45 AMP + Prenol-45n teichoic acid-alanine substituted  (cytosol)

240. murein D,D-endopeptidase (murein5px4p) (periplasm)
   H2O + two disacharide linked murein units, pentapeptide crosslinked tetrapeptide (A2pm->D-ala) (middle of chain) <=> two linked disacharide pentapeptide and tetrapeptide murein units (uncrosslinked, middle of chain)  (cytosol)

241. nitric oxide, NAD(P)H2:oxygen oxidoreductase, EC 1.14.12.17
   NADH + 2 O2 + 2 NO => NAD + H+ + 2 Nitrate  (cytosol)

242. nitric oxide, NADPH2:oxygen oxidoreductase, EC 1.14.12.17
   NADPH + 2 O2 + 2 NO => NADP + H+ + 2 Nitrate  (cytosol)

243. D-xylulose-5-phosphate:thiamin diphosphate, EC 2.2.1.1, 2.2.1.3
   TPP + D-Xylulose5-phosphate <=> Glyceraldehyde3-phosphate + 2-(1,2-Dihydroxyethyl)-TPP  (cytosol)

244. D-Sedoheptulose-7-phosphate:thiamin diphosphate, EC 2.2.1.1
   TPP + Sedoheptulose7-phosphate <=> ribose-5-phosphate + 2-(1,2-Dihydroxyethyl)-TPP  (cytosol)

245. 5'-ribonucleotide phosphohydrolase, EC 3.1.3.5
   H2O + 5'-Ribonucleotide => Phosphate + H+ + Ribonucleoside  (cytosol)

246. cysteine synthase (Thiosulfate), EC 4.2.99.8, 2.5.1.47, 2.5.1.49
   H2S2O3 + O-Acetyl-L-serine + trdrd => Acetate + Sulfite + L-Cysteine + trdox  (cytosol)

247. Secondary_alcohol:NAD+ oxidoreductase, EC 1.1.1.1
   NADH + H+ + Ketone => NAD + Secondary alcohol  (cytosol)

248. primary_alcohol:NADP+ oxidoreductase, EC 1.1.1.2, 1.1.1.71
   NADPH + H+ + RCHO => NADP + 1-Alcohol  (cytosol)

249. 2-Lysophosphatidylcholine acylhydrolase, EC 3.1.1.5
   2 H2O + Lecithin => 2 Carboxylic acid + 2 H+ + Glycerophosphocholine  (cytosol)

250. (S)-2-Hydroxy-acid:oxygen 2-oxidoreductase, EC 1.1.3.15
   O2 + (S)-2-Hydroxyacid => H2O2 + 2-Oxo acid  (cytosol)

251. rxn05778, EC 1.4.1.1, 1.4.1.2, 1.4.1.3, 1.4.1.4, 1.4.1.5, 1.4.1.7, 1.4.1.8, 1.4.1.9, 1.4.1.10, 1.4.1.12, 1.4.1.15, 1.4.1.19, 1.4.1.20
   NADH + NH3 + 2-Oxo acid => H2O + NAD + alpha-Amino acid  (cytosol)

252. rxn05779, EC 1.4.1.1, 1.4.1.2, 1.4.1.3, 1.4.1.4, 1.4.1.5, 1.4.1.7, 1.4.1.8, 1.4.1.9, 1.4.1.10, 1.4.1.12, 1.4.1.15, 1.4.1.19, 1.4.1.20
   NADPH + NH3 + 2-Oxo acid => H2O + NADP + alpha-Amino acid  (cytosol)

253. NADH:ubiquinone oxidoreductase, EC 1.6.5.3
   NADH + H+ + Q => NAD + QH2  (cytosol)

254. ATP:protein-L-histidine N(pi)-phosphotransferase, EC 2.7.13.1
   ADP + H+ + Protein N-pros-phosphohistidine => ATP + Protein histidine  (cytosol)

255. UDP-N-acetyl-D-glucosamine:phosphatidylinositol, EC 2.4.1.198
   UDP-N-acetylglucosamine + 1-Phosphatidyl-myo-inositol <=> UDP + N-Acetyl-D-glucosaminylphosphatidylinositol  (cytosol)

256. 1,2-Diacyl-sn-glycerol acylhydrolase, EC 3.1.1.3
   H2O + 1,2-Diacyl-sn-glycerol => Carboxylic acid + H+ + 2-Glyceride  (cytosol)

257. rxn06285, EC 2.1.1.72
   S-Adenosyl-L-methionine + DNA adenine => S-Adenosyl-homocysteine + H+ + DNA 6-methylaminopurine  (cytosol)

258. tRNA-uridine uracilmutase, EC 5.4.99.12
   tRNA uridine => tRNA pseudouridine  (cytosol)

259. alpha-L-fucoside fucohydrolase, EC 3.2.1.51
   H2O + alpha-L-Fucoside => Alcohol + L-Fucose  (cytosol)

260. rxn06394, EC 3.2.1.18
   H2O + GM3 => Neu5Ac + LacCer  (cytosol)

261. tRNA-guanine:queuine tRNA-ribosyltransferase, EC 2.4.2.29
   Base Q + tRNA guanine => H+ + Guanine + tRNA queuine  (cytosol)

262. (S)-2-haloacid halidohydrolase, EC 3.8.1.2, 3.8.1.10
   H2O + (S)-2-Haloacid <=> 2 H+ + Halide + (R)-2-Hydroxyacid  (cytosol)

263. Monocarboxylic acid amide amidohydrolase, EC 3.5.1.4
   H2O + Monocarboxylic acid amide => NH3 + Carboxylic acid  (cytosol)

264. S-(2-Hydroxyacyl)glutathione hydrolase, EC 3.1.2.6
   H2O + S-(2-Hydroxyacyl)glutathione => GSH + 2-Hydroxy carboxylate  (cytosol)

265. arsenate reductase, EC 1.20.4.1
   2 GSH + 2 H+ + Arsenate <=> H2O + Oxidized glutathione + Arsenite  (cytosol)

266. Aminoacyl-tRNA aminoacylhydrolase, EC 3.1.1.29
   H2O + N-Substituted aminoacyl-tRNA => H+ + tRNA + N-Substituted amino acid  (cytosol)

267. 2'-Deoxyribonucleoside triphosphate:oxydized-thioredoxin, EC 1.17.4.2
   Ribonucleoside triphosphate + trdrd => H2O + 2'-Deoxyribonucleoside triphosphate + trdox  (cytosol)

268. Digalactosyl-diacylglycerol galactohydrolase, EC 3.2.1.22
   H2O + DGDG => Galactose + MGDG  (cytosol)

269. Biotin:apo-[acetyl-CoA:carbondioxide ligase (ADP-forming)] ligase, EC 6.3.4.15
   ATP + H+ + BIOT + Apo-[acetyl-CoA carboxylase] => PPi + AMP + Holo-[acetyl-CoA carboxylase]  (cytosol)

270. rxn06760, EC 3.2.1.18
   H2O + GD1a => Neu5Ac + GM1  (cytosol)

271. D-Galactosyl-N-acetyl-D-galactosaminyl-(N-acetylneuraminyl)-D-, EC 3.2.1.23
   H2O + GM1 => Galactose + GM2  (cytosol)

272. rxn06752, EC 3.2.1.18
   H2O + GM2 => Neu5Ac + GA2  (cytosol)

273. Formate acetyltransferase-glycine, EC 1.97.1.4
   S-Adenosyl-L-methionine + Dihydroflavodoxin + [Formate C-acetyltransferase]-glycine <=> L-Methionine + 5'-Deoxyadenosine + Flavodoxin semiquinone + [Formate C-acetyltransferase]-glycin-2-yl radical  (cytosol)

274. Cyanoglycoside glucohydrolase, EC 3.2.1.21
   H2O + Cyanoglycoside => D-Glucose + Cyanohydrin  (cytosol)

275. rxn06889, EC 1.1.1.1
   cis-3-Chloro-2-propene-1-ol => 2 H+ + cis-3-Chloroallyl aldehyde  (cytosol)

276. Formyl-L-methionyl peptide amidohydrolase, EC 3.5.1.88
   H2O + Formyl-L-methionyl peptide <=> Formate + H+ + Methionyl peptide  (cytosol)

277. rubredoxin:superoxide oxidoreductase, EC 1.15.1.2
   2 H+ + O2- + Reduced rubredoxin <=> H2O2 + Oxidized rubredoxin  (cytosol)

278. rxn07056, EC 3.5.1.1, 3.5.1.2, 3.5.1.3, 3.5.1.4, 3.5.1.5, 3.5.1.6, 3.5.1.12, 3.5.1.19, 3.5.1.20, 3.5.1.29, 3.5.1.30, 3.5.1.35, 3.5.1.38, 3.5.1.42, 3.5.1.43, 3.5.1.44
   H2O + Amide => NH3 + Carboxylic acid  (cytosol)

279. 3-oxoacyl-[acyl-carrier-protein] reductase (n-C4:0), EC 1.1.1.100
   NADPH + H+ + Acetoacetyl-ACP => NADP + (R)-3-Hydroxyacyl-[acyl-carrier protein]  (cytosol)

280. 3-oxoacyl-[acyl-carrier-protein] synthase (n-C12:1), EC 2.3.1.41
   H+ + Malonyl-acyl-carrierprotein- + cis-dec-3-enoyl-[acyl-carrier protein] => CO2 + ACP + 3-oxo-cis-dodec-5-enoyl-[acyl-carrier protein]  (cytosol)

281. 3-oxoacyl-[acyl-carrier-protein] reductase (n-C12:1), EC 1.1.1.100
   NADPH + H+ + 3-oxo-cis-dodec-5-enoyl-[acyl-carrier protein] => NADP + (R)-3-hydroxy-cis-dodec-5-enoyl-[acyl-carrier protein]  (cytosol)

282. 3-oxoacyl-[acyl-carrier-protein] synthase (n-C14:1), EC 2.3.1.41
   H+ + Malonyl-acyl-carrierprotein- + cis-dodec-5-enoyl-[acyl-carrier protein] => CO2 + ACP + 3-oxo-cis-myristol-7-eoyl-[acyl-carrier protein]  (cytosol)

283. 3-oxoacyl-[acyl-carrier-protein] reductase (n-C14:1), EC 1.1.1.100
   NADPH + H+ + 3-oxo-cis-myristol-7-eoyl-[acyl-carrier protein] => NADP + (R)-3-hydroxy-cis-myristol-7-eoyl-[acyl-carrier protein]  (cytosol)

284. 3-oxoacyl-[acyl-carrier-protein] synthase (n-C16:1), EC 2.3.1.41
   H+ + Malonyl-acyl-carrierprotein- + Tetradecenoyl-ACP => CO2 + ACP + 3-oxo-cis-palm-9-eoyl-[acyl-carrier protein]  (cytosol)

285. 3-oxoacyl-[acyl-carrier-protein] reductase (n-C16:1), EC 1.1.1.100
   NADPH + H+ + 3-oxo-cis-palm-9-eoyl-[acyl-carrier protein] => NADP + (R)-3-hydroxy-cis-palm-9-eoyl-[acyl-carrier protein]  (cytosol)

286. 3-oxoacyl-[acyl-carrier-protein] synthase (n-C18:0), EC 2.3.1.41
   H+ + Malonyl-acyl-carrierprotein- + Palmitoyl-ACP => CO2 + ACP + 3-Oxooctadecanoyl-[acyl-carrier protein]  (cytosol)

287. 3-oxoacyl-[acyl-carrier-protein] reductase (n-C18:0), EC 1.1.1.100
   NADPH + H+ + 3-Oxooctadecanoyl-[acyl-carrier protein] => NADP + R-3-Hydroxyoctadecanoyl-acyl-carrierprotein-  (cytosol)

288. 3-oxoacyl-[acyl-carrier-protein] synthase (n-C18:1), EC 2.3.1.41
   H+ + Malonyl-acyl-carrierprotein- + Hexadecenoyl-ACP => CO2 + ACP + 3-oxo-cis-vacc-11-enoyl-[acyl-carrier protein]  (cytosol)

289. 3-oxoacyl-[acyl-carrier-protein] reductase (n-C18:1), EC 1.1.1.100
   NADPH + H+ + 3-oxo-cis-vacc-11-enoyl-[acyl-carrier protein] => NADP + (R)-3-hydroxy-cis-vacc-11-enoyl-[acyl-carrier protein]  (cytosol)

290. Arbutin 6-phosphate glucohydrolase, EC 3.2.1.86
   H2O + Arbutin-6P => D-glucose-6-phosphate + Quinol  (cytosol)

291. diacylglycerol kinase (n-C12:0), EC 2.7.1.107
   ATP + 1,2-Diacyl-sn-glycerol didodecanoyl => ADP + 1,2-didodecanoyl-sn-glycerol 3-phosphate  (cytosol)

292. diacylglycerol kinase (n-C14:0), EC 2.7.1.107
   ATP + 1,2-Diacyl-sn-glycerol ditetradecanoyl => ADP + 1,2-ditetradecanoyl-sn-glycerol 3-phosphate  (cytosol)

293. diacylglycerol kinase (n-C14:1), EC 2.7.1.107
   ATP + 1,2-Diacyl-sn-glycerol ditetradec-7-enoyl => ADP + 1,2-ditetradec-7-enoyl-sn-glycerol 3-phosphate  (cytosol)

294. diacylglycerol kinase (n-C16:0), EC 2.7.1.107
   ATP + 1,2-Diacyl-sn-glycerol dihexadecanoyl => ADP + 1,2-dihexadecanoyl-sn-glycerol 3-phosphate  (cytosol)

295. diacylglycerol kinase (n-C16:1), EC 2.7.1.107
   ATP + 1,2-Diacyl-sn-glycerol dihexadec-9-enoyl => ADP + 1,2-dihexadec-9-enoyl-sn-glycerol 3-phosphate  (cytosol)

296. diacylglycerol kinase (n-C18:0), EC 2.7.1.107
   ATP + 1,2-Diacyl-sn-glycerol dioctadecanoyl => ADP + 1,2-dioctadecanoyl-sn-glycerol 3-phosphate  (cytosol)

297. diacylglycerol kinase (n-C18:1), EC 2.7.1.107
   ATP + 1,2-Diacyl-sn-glycerol dioctadec-11-enoyl => ADP + 1,2-dioctadec-11-enoyl-sn-glycerol 3-phosphate  (cytosol)

298. fatty-acid-CoA ligase (decanoate transport via vectoral Co-A coupling), EC 6.2.1.3
   ATP + CoA + H+ + Decanoate => PPi + AMP + Decanoyl-CoA  (cytosol)

299. fatty-acid-CoA ligase (hexanoate transport via vectoral Co-A coupling), EC 6.2.1.3
   ATP + CoA + H+ + Hexanoate => PPi + AMP + Hexanoyl-CoA  (cytosol)

300. fatty-acid-CoA ligase (octanoate transport via vectoral Co-A coupling), EC 6.2.1.3
   ATP + CoA + H+ + octanoate => PPi + AMP + Octanoyl-CoA  (cytosol)

301. Glycerophosphodiester phosphodiesterase (Glycerophosphoserine), EC 3.1.4.46
   H2O + Glycerophosphoserine => L-Serine + Glycerol-3-phosphate  (cytosol)

302. Lysophospholipase L1 (2-acylglycerophosphoethanolamine, n-C12:0) (periplasm), EC 3.1.1.5
   H2O + 1-Acyl-sn-glycero-3-phosphoethanolamine dodecanoyl => H+ + Glycerophosphoethanolamine + ddca  (cytosol)

303. Lysophospholipase L1 (2-acylglycerophosphoethanolamine, n-C14:0) (periplasm), EC 3.1.1.5
   H2O + 1-Acyl-sn-glycero-3-phosphoethanolamine tetradecanoyl => H+ + Glycerophosphoethanolamine + Myristic acid  (cytosol)

304. Lysophospholipase L1 (2-acylglycerophosphoethanolamine, n-C14:1) (periplasm), EC 3.1.1.5
   H2O + 1-Acyl-sn-glycero-3-phosphoethanolamine tetradec-7-enoyl => H+ + Glycerophosphoethanolamine + tetradecenoate  (cytosol)

305. Lysophospholipase L1 (2-acylglycerophosphoethanolamine, n-C16:0) (periplasm), EC 3.1.1.5
   H2O + 1-Acyl-sn-glycero-3-phosphoethanolamine hexadecanoyl => H+ + Palmitate + Glycerophosphoethanolamine  (cytosol)

306. Lysophospholipase L1 (2-acylglycerophosphoethanolamine, n-C16:1) (periplasm), EC 3.1.1.5
   H2O + 1-Acyl-sn-glycero-3-phosphoethanolamine hexadec-9-enoyl => H+ + Glycerophosphoethanolamine + hexadecenoate  (cytosol)

307. Lysophospholipase L1 (2-acylglycerophosphoethanolamine, n-C18:0) (periplasm), EC 3.1.1.5
   H2O + H+ + L-2-Lysophosphatidylethanolamine => Glycerophosphoethanolamine + ocdca  (cytosol)

308. Lysophospholipase L1 (2-acylglycerophosphoethanolamine, n-C18:1) (periplasm), EC 3.1.1.5
   H2O + L-2-Lysophosphatidylethanolamine => H+ + Glycerophosphoethanolamine + octadecenoate  (cytosol)

309. Lysophospholipase L1 (2-acylglycerophosphoglycerol, n-C12:0) (periplasm), EC 3.1.1.5
   H2O + 1-Acyl-sn-glycero-3-phosphoglycerol dodecanoyl => H+ + ddca + Glycerophosphoglycerol  (cytosol)

310. Glycerophosphodiester phosphodiesterase (Glycerophosphoglycerol), EC 3.1.4.46
   H2O + Glycerophosphoglycerol => Glycerol-3-phosphate + Glycerol  (cytosol)

311. Lysophospholipase L1 (2-acylglycerophosphoglycerol, n-C14:0) (periplasm), EC 3.1.1.5
   H2O + 1-Acyl-sn-glycero-3-phosphoglycerol tetradecanoyl => H+ + Glycerophosphoglycerol + Myristic acid  (cytosol)

312. Lysophospholipase L1 (2-acylglycerophosphoglycerol, n-C14:1) (periplasm), EC 3.1.1.5
   H2O + 1-Acyl-sn-glycero-3-phosphoglycerol tetradec-7-enoyl => H+ + Glycerophosphoglycerol + tetradecenoate  (cytosol)

313. Lysophospholipase L1 (2-acylglycerophosphoglycerol, n-C16:0) (periplasm), EC 3.1.1.5
   H2O + 1-Acyl-sn-glycero-3-phosphoglycerol hexadecanoyl => H+ + Palmitate + Glycerophosphoglycerol  (cytosol)

314. Lysophospholipase L1 (2-acylglycerophosphoglycerol, n-C16:1) (periplasm), EC 3.1.1.5
   H2O + 1-Acyl-sn-glycero-3-phosphoglycerol hexadec-9-enoyl => H+ + Glycerophosphoglycerol + hexadecenoate  (cytosol)

315. Lysophospholipase L1 (2-acylglycerophosphoglycerol, n-C18:0) (periplasm), EC 3.1.1.5
   H2O + 1-Acyl-sn-glycero-3-phosphoglycerol octadecanoyl => H+ + ocdca + Glycerophosphoglycerol  (cytosol)

316. Lysophospholipase L1 (2-acylglycerophosphoglycerol, n-C18:1) (periplasm), EC 3.1.1.5
   H2O + 1-Acyl-sn-glycero-3-phosphoglycerol octadec-11-enoyl => H+ + Glycerophosphoglycerol + octadecenoate  (cytosol)

317. Lysophospholipase L2 (2-acylglycerophosphotidate, n-C12:0), EC 3.1.1.5
   H2O + 2-dodecanoyl-sn-glycerol 3-phosphate => H+ + Glycerol-3-phosphate + ddca  (cytosol)

318. Lysophospholipase L2 (2-acylglycerophosphotidate, n-C14:0), EC 3.1.1.5
   H2O + 2-tetradecanoyl-sn-glycerol 3-phosphate => H+ + Glycerol-3-phosphate + Myristic acid  (cytosol)

319. Lysophospholipase L2 (2-acylglycerophosphotidate, n-C14:1), EC 3.1.1.5
   H2O + 2-tetradec-7-enoyl-sn-glycerol 3-phosphate => H+ + Glycerol-3-phosphate + tetradecenoate  (cytosol)

320. Lysophospholipase L2 (2-acylglycerophosphotidate, n-C16:0), EC 3.1.1.5
   H2O + 2-hexadecanoyl-sn-glycerol 3-phosphate => H+ + Glycerol-3-phosphate + Palmitate  (cytosol)

321. Lysophospholipase L2 (2-acylglycerophosphotidate, n-C16:1), EC 3.1.1.5
   H2O + 2-hexadec-9-enoyl-sn-glycerol 3-phosphate => H+ + Glycerol-3-phosphate + hexadecenoate  (cytosol)

322. Lysophospholipase L2 (2-acylglycerophosphotidate, n-C18:0), EC 3.1.1.5
   H2O + 2-octadecanoyl-sn-glycerol 3-phosphate => H+ + Glycerol-3-phosphate + ocdca  (cytosol)

323. Lysophospholipase L2 (2-acylglycerophosphotidate, n-C18:1), EC 3.1.1.5
   H2O + 2-octadec-11-enoyl-sn-glycerol 3-phosphate => H+ + Glycerol-3-phosphate + octadecenoate  (cytosol)

324. Lysophospholipase L2 (2-acylglycerophosphoethanolamine, n-C12:0), EC 3.1.1.5
   H2O + 2-Acyl-sn-glycero-3-phosphoethanolamine dodecanoyl => H+ + Glycerophosphoethanolamine + ddca  (cytosol)

325. Lysophospholipase L2 (2-acylglycerophosphoethanolamine, n-C14:0), EC 3.1.1.5
   H2O + 2-Acyl-sn-glycero-3-phosphoethanolamine tetradecanoyl => H+ + Glycerophosphoethanolamine + Myristic acid  (cytosol)

326. Lysophospholipase L2 (2-acylglycerophosphoethanolamine, n-C14:1), EC 3.1.1.5
   H2O + 2-Acyl-sn-glycero-3-phosphoethanolamine tetradec-7-enoyl => H+ + Glycerophosphoethanolamine + tetradecenoate  (cytosol)

327. Lysophospholipase L2 (2-acylglycerophosphoethanolamine, n-C16:0), EC 3.1.1.5
   H2O + 2-Acyl-sn-glycero-3-phosphoethanolamine (n-C16:0) => H+ + Palmitate + Glycerophosphoethanolamine  (cytosol)

328. Lysophospholipase L2 (2-acylglycerophosphoethanolamine, n-C16:1), EC 3.1.1.5
   H2O + 2-Acyl-sn-glycero-3-phosphoethanolamine hexadec-9-enoyl => H+ + Glycerophosphoethanolamine + hexadecenoate  (cytosol)

329. Lysophospholipase L2 (2-acylglycerophosphoethanolamine, n-C18:0), EC 3.1.1.5
   H2O + 2-Acyl-sn-glycero-3-phosphoethanolamine (n-C18:0) => H+ + Glycerophosphoethanolamine + ocdca  (cytosol)

330. Lysophospholipase L2 (2-acylglycerophosphoethanolamine, n-C18:1), EC 3.1.1.5
   H2O + 2-Acyl-sn-glycero-3-phosphoethanolamine octadec-11-enoyl => H+ + Glycerophosphoethanolamine + octadecenoate  (cytosol)

331. Lysophospholipase L2 (2-acylglycerophosphoglycerol, n-C12:0), EC 3.1.1.5
   H2O + 2-Acyl-sn-glycero-3-phosphoglycerol dodecanoyl => H+ + ddca + Glycerophosphoglycerol  (cytosol)

332. Lysophospholipase L2 (2-acylglycerophosphoglycerol, n-C14:0), EC 3.1.1.5
   H2O + 2-Acyl-sn-glycero-3-phosphoglycerol tetradecanoyl => H+ + Glycerophosphoglycerol + Myristic acid  (cytosol)

333. Lysophospholipase L2 (2-acylglycerophosphoglycerol, n-C14:1), EC 3.1.1.5
   H2O + 2-Acyl-sn-glycero-3-phosphoglycerol tetradec-7-enoyl => H+ + Glycerophosphoglycerol + tetradecenoate  (cytosol)

334. Lysophospholipase L2 (2-acylglycerophosphoglycerol, n-C16:0), EC 3.1.1.5
   H2O + 2-Acyl-sn-glycero-3-phosphoglycerol hexadecanoyl => H+ + Palmitate + Glycerophosphoglycerol  (cytosol)

335. Lysophospholipase L2 (2-acylglycerophosphoglycerol, n-C16:1), EC 3.1.1.5
   H2O + 2-Acyl-sn-glycero-3-phosphoglycerol hexadec-9-enoyl => H+ + Glycerophosphoglycerol + hexadecenoate  (cytosol)

336. Lysophospholipase L2 (2-acylglycerophosphoglycerol, n-C18:0), EC 3.1.1.5
   H2O + 2-Acyl-sn-glycero-3-phosphoglycerol octadecanoyl => H+ + ocdca + Glycerophosphoglycerol  (cytosol)

337. Lysophospholipase L2 (2-acylglycerophosphoglycerol, n-C18:1), EC 3.1.1.5
   H2O + 2-Acyl-sn-glycero-3-phosphoglycerol octadec-11-enoyl => H+ + Glycerophosphoglycerol + octadecenoate  (cytosol)

338. Lysyl-tRNA synthetase, EC 6.1.1.6
   ATP + L-Lysine + H+ + tRNA(Lys) => PPi + AMP + L-Lysine-tRNA (Lys)  (cytosol)

339. murein L,D-carboxypeptidase (murein5px4p) (periplasm), EC 3.4.17.13
   H2O + two disacharide linked murein units, pentapeptide crosslinked tetrapeptide (A2pm->D-ala) (middle of chain) <=> Ala-Ala + two disacharide linked murein units, tripeptide crosslinked tetrapeptide (A2pm->D-ala) (middle of chain)  (cytosol)

340. murein L,D-carboxypeptidase (murein5p5p) (periplasm), EC 3.4.17.13
   H2O + two linked disacharide pentapeptide murein units (uncrosslinked, middle of chain) <=> Ala-Ala + two linked disacharide pentapeptide and tripeptide murein units (uncrosslinked, middle of chain)  (cytosol)

341. murein L,D-carboxypeptidase (murein5px3p) (periplasm), EC 3.4.17.13
   H2O + two disacharide linked murein units, pentapeptide corsslinked tripeptide (A2pm->A2pm) (middle of chain) <=> Ala-Ala + two disacharide linked murein units, tripeptide crosslinked tripeptide (A2pm->A2pm) (middle of chain)  (cytosol)

342. 5'-nucleotidase (dIMP), EC 3.1.3.5
   H2O + dIMP => Phosphate + H+ + Deoxyinosine  (cytosol)

343. Nucleoside triphosphate tripolyhydrolase, EC 3.1.5.1
   H2O + GTP => H+ + Guanosine + Triphosphate  (cytosol)

344. UDP-N-acetyl-D-glucosamine pyrophosphohydrolase (periplasm), EC 3.6.1.45
   H2O + UDP-N-acetylglucosamine => UMP + N-Acetyl-D-glucosamine1-phosphate  (cytosol)

345. UDPgalactose pyrophosphohydrolase, EC 3.6.1.45
   H2O + UDP-galactose => UMP + D-Galactose 1-phosphate  (cytosol)

346. UDP-D-glucuronate pyrophosphohydrolase (periplasm), EC 3.6.1.45
   H2O + UDPglucuronate => UMP + D-Glucuronate 1-phosphate  (cytosol)

347. 1,4-alpha-glucan branching enzyme, EC 2.4.1.18
   Amylose <=> Glycogen  (cytosol)

348. cpd00155 phosphorylase, EC 2.4.1.1
   Phosphate + H+ + Glycogen <=> Glucose-1-phosphate + glycogen(n-1)  (cytosol)

349. glycogen phosphorylase, EC 2.4.1.1
   Phosphate + H+ + branching glycogen <=> Glucose-1-phosphate + glycogen(n-1)branch  (cytosol)

350. glycogen synthase (ADPGlc), EC 2.4.1.21
   ADPglucose + glycogen(n-1) <=> ADP + Glycogen  (cytosol)

351. 1,4-alpha-glucan branching enzyme (glycogen -> bglycogen), EC 2.4.1.18
   Glycogen <=> branching glycogen  (cytosol)

352. glycogen synthase (UDPGlc), EC 2.4.1.11
   UDP-glucose + glycogen(n-1) <=> UDP + Glycogen  (cytosol)

353. glutamate-5-semialdehyde dehydrogenase, EC 1.2.1.41
   NADH + L-Glutamyl 5-phosphate <=> NAD + Phosphate + L-Glutamate5-semialdehyde  (cytosol)

354. fatty-acid--CoA ligase (n-C26:0), peroxisomal, EC 6.2.1.3
   ATP + CoA + H+ + hexacosanoate => PPi + AMP + Hexacosanoyl-CoA  (cytosol)

355. fatty-acid--CoA ligase (n-C24:0), peroxisomal, EC 6.2.1.3
   ATP + CoA + H+ + tetracosanoate => PPi + AMP + Lignoceroyl-CoA  (cytosol)

356. fatty-acid--CoA ligase (octadecynoate), EC 6.2.1.3
   ATP + CoA + H+ + octadecynoate => PPi + AMP + Octadecynoyl-CoA  (cytosol)

357. 4-amino-5-hydroxymethyl-2-methylpyrimidine synthetase
   AIR => Phosphate + Glycolaldehyde + Toxopyrimidine  (cytosol)

358. alpha-amylase, EC 3.2.1.1
   Starch <=> Dextrin  (cytosol)

359. Salicin 6-phosphate glucohydrolase, EC 3.2.1.86
   H2O + Salicin-6P => D-glucose-6-phosphate + Saligenin  (cytosol)

360. dCMP deaminase (CMP), EC 3.5.4.12
   H2O + CMP + H+ => NH3 + UMP  (cytosol)

361. NAD kinase (GTP), EC 2.7.1.23
   NAD + GTP => NADP + GDP  (cytosol)

362. NAD kinase (dGTP), EC 2.7.1.23
   NAD + dGTP => NADP + dGDP  (cytosol)

363. NAD kinase (dTTP), EC 2.7.1.23
   NAD + TTP => NADP + dTDP  (cytosol)

364. CDP-glycerol:poly(glycerophosphate) glycerophosphotransferase, EC 2.7.8.12
   45 CDPglycerol + N-Acetyl-beta-D-mannosaminyl-1,4-N-acetyl-D- glucosaminyldiphosphoundecaprenol => 45 CMP + Prenol-45n teichoic acid  (cytosol)

365. isoheptadecanoyl-Diacylglycerol kinase, EC 2.7.1.107
   ATP + 1,2-Diisoheptadecanoyl-sn-glycerol => ADP + 1,2-diisoheptadecanoyl-sn-glycerol 3-phosphate  (cytosol)

366. anteisoheptadecanoyl-Diacylglycerol kinase, EC 2.7.1.107
   ATP + 1,2-Dianteisoheptadecanoyl-sn-glycerol => ADP + 1,2-dianteisoheptadecanoyl-sn-glycerol 3-phosphate  (cytosol)

367. isotetradecanoyl-Diacylglycerol kinase, EC 2.7.1.107
   ATP + 1,2-Diisotetradecanoyl-sn-glycerol => ADP + 1,2-diisotetradecanoyl-sn-glycerol 3-phosphate  (cytosol)

368. isopentadecanoyl-Diacylglycerol kinase, EC 2.7.1.107
   ATP + 1,2-Diisopentadecanoyl-sn-glycerol => ADP + 1,2-diisopentadecanoyl-sn-glycerol 3-phosphate  (cytosol)

369. anteisopentadecanoyl-Diacylglycerol kinase, EC 2.7.1.107
   ATP + 1,2-Dianteisopentadecanoyl-sn-glycerol => ADP + 1,2-dianteisopentadecanoyl-sn-glycerol 3-phosphate  (cytosol)

370. isohexadecanoyl-Diacylglycerol kinase, EC 2.7.1.107
   ATP + 1,2-Diisohexadecanoyl-sn-glycerol => ADP + 1,2-diisohexadecanoyl-sn-glycerol 3-phosphate  (cytosol)

371. palmitoyl-lipoteichoic acid synthesis (n=24), linked, unsubstituted, EC 2.7.8.12
   24 CDPglycerol + Diglucosyl-1,2 dipalmitoylglycerol => 24 CMP + Palmitoyllipoteichoic acid (n=24), linked, unsubstituted  (cytosol)

372. myristoyl-lipoteichoic acid synthesis (n=24), linked, unsubstituted, EC 2.7.8.12
   24 CDPglycerol + Diglucosyl-1,2 dimyristoylglycerol => 24 CMP + Myristoyllipoteichoic acid (n=24), linked, unsubstituted  (cytosol)

373. stearoyl-lipoteichoic acid synthesis (n=24), linked, unsubstituted, EC 2.7.8.12
   24 CDPglycerol + Diglucosyl-1,2 distearoylglycerol => 24 CMP + Stearoyllipoteichoic acid (n=24), linked, unsubstituted  (cytosol)

374. isoheptadecanoyl-lipoteichoic acid synthesis (n=24), linked, unsubstituted, EC 2.7.8.12
   24 CDPglycerol + Diglucosyl-1,2 diisoheptadecanoylglycerol => 24 CMP + Isoheptadecanoyllipoteichoic acid (n=24), linked, unsubstituted  (cytosol)

375. anteisoheptadecanoyl-lipoteichoic acid synthesis (n=24), linked, unsubstituted, EC 2.7.8.12
   24 CDPglycerol + Diglucosyl-1,2 dianteisoheptadecanoylglycerol => 24 CMP + Anteisoheptadecanoyllipoteichoic acid (n=24), linked, unsubstituted  (cytosol)

376. isotetradecanoyl-lipoteichoic acid synthesis (n=24), linked, unsubstituted, EC 2.7.8.12
   24 CDPglycerol + Diglucosyl-1,2 diisotetradecanoylglycerol => 24 CMP + Isotetradecanoyllipoteichoic acid (n=24), linked, unsubstituted  (cytosol)

377. isopentadecanoyl-lipoteichoic acid synthesis (n=24), linked, unsubstituted, EC 2.7.8.12
   24 CDPglycerol + Diglucosyl-1,2 diisopentadecanoylglycerol => 24 CMP + Isopentadecanoyllipoteichoic acid (n=24), linked, unsubstituted  (cytosol)

378. anteisopentadecanoyl-lipoteichoic acid synthesis (n=24), linked, unsubstituted, EC 2.7.8.12
   24 CDPglycerol + Diglucosyl-1,2 dianteisopentadecanoylglycerol => 24 CMP + Anteisopentadecanoyllipoteichoic acid (n=24), linked, unsubstituted  (cytosol)

379. isohexadecanoyl-lipoteichoic acid synthesis (n=24), linked, unsubstituted, EC 2.7.8.12
   24 CDPglycerol + Diglucosyl-1,2 diisohexadecanoylglycerol => 24 CMP + Isohexadecanoyllipoteichoic acid (n=24), linked, unsubstituted  (cytosol)

380. S-Adenosyl-L-methionine:tRNA (guanine-N1-)-methyltransferase, EC 2.1.1.31
   S-Adenosyl-L-methionine + tRNA guanine => S-Adenosyl-homocysteine + H+ + tRNA containing N1-methylguanine  (cytosol)

381. S-Adenosyl-L-methionine:tRNA (guanine-N7-)-methyltransferase, EC 2.1.1.33
   S-Adenosyl-L-methionine + tRNA guanine => S-Adenosyl-homocysteine + tRNA containing N7-methylguanine  (cytosol)

382. rxn11599, EC 3.5.2.6
   H2O + Penicillin G => H+ + Benzylpenicilloic acid  (cytosol)

383. ferrochelatase
   Fe2+ + Protoporphyrin <=> Heme + 2 H+  (cytosol)

384. (3R)-3-Hydroxyacyl-CoA:NADP+ oxidoreductase, EC 1.1.1.36
   NADPH + H+ + 3-Oxodecanoyl-CoA <=> NADP + (R)-Hydroxydecanoyl-CoA  (cytosol)

385. (R)-Hydroxyacyl-CoA:NADP oxidoreductase, EC 1.1.1.36
   NADPH + H+ + 3-Oxododecanoyl-CoA <=> NADP + (R)-3-Hydroxydodecanoyl-CoA  (cytosol)

386. (3R)-3-Hydroxyacyl-CoA:NADP+ oxidoreductase, EC 1.1.1.36
   NADPH + H+ + 3-Oxotetradecanoyl-CoA <=> NADP + (R)-3-hydroxytetradecanoyl-coa  (cytosol)

387. (3R)-3-Hydroxyacyl-CoA:NADP+ oxidoreductase, EC 1.1.1.36
   NADPH + H+ + 3-Oxohexanoyl-CoA <=> NADP + (R)-Hydroxyhexanoyl-CoA  (cytosol)

388. (3R)-3-Hydroxyacyl-CoA:NADP+ oxidoreductase, EC 1.1.1.36
   NADPH + H+ + 3-Oxooctanoyl-CoA <=> NADP + (R)-Hydroxyoctanoyl-CoA  (cytosol)

389. adenine phosphoribosyltransferase, EC 2.4.2.7
   PPi + AICAR <=> PRPP + C04051  (cytosol)

390. 3-Hydroxybutyryl-CoA-hydratase
   H2O + Crotonyl-CoA <=> 3-Hydroxybutyryl-CoA  (cytosol)

391. 3-Hydroxybutyryl-CoA-reductase
   NAD + 3-Hydroxybutyryl-CoA <=> NADH + H+ + Acetoacetyl-CoA  (cytosol)

392. ferredoxin-NADP reductase, EC 1.18.1.2
   NADP + H+ + ferrodoxin (reduced form 4:2) <=> NADPH + ferrodoxin (oxidized form 4:2)  (cytosol)

393. D-lactate dehydrogenase, EC 1.1.2.4
   D-Lactate + Menaquinone 7 => Pyruvate + mql7  (cytosol)

394. D-lactate dehydrogenase, EC 1.1.2.4
   D-Lactate + methylmenaquinone 7 => Pyruvate + methymenaquinol 7  (cytosol)

395. proline oxidase, EC 1.5.1.2
   L-Proline + Ubiquinone-8 => H+ + 1-Pyrroline-5-carboxylate + Ubiquinol-8  (cytosol)

396. Peptidoglycan subunit synthesis
   2 Undecaprenyl-diphospho-N-acetylmuramoyl--N-acetylglucosamine-L-ala-D-glu-meso-2-6-diaminopimeloyl-D-ala-D-ala => 2 H+ + 2 Bactoprenyl diphosphate + two linked disacharide pentapeptide murein units (uncrosslinked, middle of chain)  (cytosol)

397. ATP:N-acetyl-D-hexosamine 1-phosphotransferase, EC 2.7.1.162
   ATP + N-Acetyl-D-hexosamine <=> ADP + N-Acetyl-alpha-D-hexosamine 1-phosphate  (cytosol)

398. [enzyme]-S-sulfanylcysteine:tRNA-uridine sulfurtransferase(ATP-hydrolysing), EC 2.8.1.4
   ATP + tRNA uridine + C15812 <=> PPi + AMP + C15811 + tRNA containing s2U  (cytosol)

399. Alditol:NAD+ 1-oxidoreductase, EC 1.1.1.21
   NADH + H+ + Aldose => NAD + Alditol  (cytosol)

400. Alditol:NADP+ 1-oxidoreductase, EC 1.1.1.21
   NADP + Alditol <=> NADPH + H+ + Aldose  (cytosol)